Organism: Aegilops tauschii
Source: MapMan bin assignment (PLAZA 5.0)

Subunit alpha (2):
AET7Gv20503200, AET6Gv20770800

Subunit beta (2):
AET7Gv20645300 AET5Gv20679100

MapMan bin: Cellular respiration > pyruvate oxidation > mitochondrial pyruvate dehydrogenase complex > component E1 heterodimer
Identifier: 2.2.1.1
Parent bin: Cellular respiration > pyruvate oxidation > mitochondrial pyruvate dehydrogenase complex
Child terms with annotated genes: Cellular respiration > pyruvate oxidation > mitochondrial pyruvate dehydrogenase complex > component E1 heterodimer > subunit alpha (2); Cellular respiration > pyruvate oxidation > mitochondrial pyruvate dehydrogenase complex > component E1 heterodimer > subunit beta (2)
